Organism: Monilinia fructicola. Proteins placed by automatic annotation (unreviewed entries).

Member: very-long-chain (3R)-3-hydroxyacyl-CoA dehydratase (EC 4.2.1.134). Genes: EYC84_008123 (A0A5M9JG65)
  a very-long-chain (3R)-3-hydroxyacyl-CoA = a very-long-chain (2E)-enoyl-CoA + H2O [RHEA:45812]
Member: very-long-chain 3-oxoacyl-CoA reductase (EC 1.1.1.330). Genes: EYC84_011134 (A0A5M9J637)
  a very-long-chain (3R)-3-hydroxyacyl-CoA + NADP(+) = a very-long-chain 3-oxoacyl-CoA + NADPH + H(+) [RHEA:48680]

Pathway: fatty acid biosynthesis (lipid metabolism) in Monilinia fructicola.
